Clusters of the STRING functional association network
Organism: Capsicum annuum

Mixed, incl. CRS2-associated factor, plant, and CRM domain-containing protein At3g25440-like: T459_28576, T459_30939, T459_00376, T459_20780, T459_15143, T459_12909
Preribosome, large subunit precursor, and NOG1, N-terminal helical domain: T459_32086, T459_22278, T459_26159, T459_03121, T459_06030, T459_12021, T459_13618, T459_14197, T459_33871, T459_32754, T459_32437, T459_32132, T459_29086, T459_27160, T459_27161, T459_28688, T459_25028, T459_25253, T459_24085, T459_19794, T459_18504, T459_11939, T459_11940, T459_07264, T459_08315, T459_05689, T459_01660, T459_01690
Mostly uncharacterized, incl. Transmembrane protein At5g59350-like, and Myosin-binding protein: T459_10582, T459_08271, T459_10279, T459_16133, T459_35744, T459_33606, T459_30366, T459_23903, T459_24329, T459_22232, T459_13515, T459_05872
Mixed, incl. Transmembrane protein At5g59350-like, and Myosin-binding protein: T459_10582, T459_16133, T459_33606, T459_30366, T459_23903, T459_24329, T459_05872
Mixed, incl. Myb/SANT-like DNA-binding domain 4, and Heavy-metal-associated domain: T459_08271, T459_10279, T459_35744, T459_22232, T459_13515
Mixed, incl. Heavy metal-associated isoprenylated plant protein 4/7/8/17/18/19, and S-locus-specific glycoprotein/EP1: T459_23526, T459_26829, T459_32899, T459_31638, T459_12207
Preribosome, large subunit precursor, and NOG1, N-terminal helical domain: T459_32086, T459_22278, T459_26159, T459_03121, T459_06030, T459_13618, T459_33871, T459_32437, T459_32132, T459_29086, T459_27160, T459_27161, T459_28688, T459_25253, T459_24085, T459_19794, T459_18504, T459_07264, T459_08315, T459_01660, T459_01690
Mixed, incl. Pla a 1-like, and Cotton fibre expressed protein: T459_29150, T459_23217, T459_17432, T459_17433, T459_01543, T459_03168
Mostly uncharacterized, incl. Protein response to low sulfur, and Metallothionein: T459_25030, T459_12215, T459_00913, T459_03465, T459_09749, T459_14974, T459_33749, T459_35705, T459_34423, T459_29326, T459_31142, T459_27133, T459_24724, T459_23763, T459_23696, T459_17946, T459_18259, T459_14945, T459_15241, T459_11357, T459_13078, T459_06102, T459_06372, T459_06573, T459_01234
Mixed, incl. Protein response to low sulfur, and Metallothionein: T459_25030, T459_12215, T459_00913, T459_03465, T459_09749, T459_35705, T459_34423, T459_29326, T459_31142, T459_27133, T459_24724, T459_23763, T459_23696, T459_17946, T459_18259, T459_14945, T459_11357, T459_13078, T459_06102, T459_06573
Mixed, incl. Protein response to low sulfur, and Metallothionein: T459_25030, T459_12215, T459_00913, T459_09749, T459_35705, T459_31142, T459_27133, T459_24724, T459_23763, T459_23696, T459_17946, T459_18259, T459_14945, T459_11357, T459_06573
Mixed, incl. YABBY protein, and Protein response to low sulfur: T459_25030, T459_12215, T459_00913, T459_35705, T459_27133, T459_24724, T459_23696, T459_17946, T459_14945, T459_06573
Mixed, incl. Protein response to low sulfur, and Metallothionein: T459_12215, T459_00913, T459_35705, T459_23696, T459_17946
Preribosome, large subunit precursor: T459_32086, T459_22278, T459_26159, T459_03121, T459_06030, T459_13618, T459_33871, T459_32437, T459_29086, T459_28688, T459_24085, T459_19794, T459_07264, T459_01660, T459_01690
Mixed, incl. Protein response to low sulfur, and Guanine nucleotide-binding protein subunit gamma 1/2: T459_09749, T459_31142, T459_23763, T459_18259, T459_11357
Preribosome, large subunit precursor: T459_32086, T459_22278, T459_13618, T459_33871, T459_32437, T459_29086, T459_28688, T459_19794, T459_01660, T459_01690
Mostly uncharacterized, incl. Synthesis of Lipoxins (LX), and Domain of unknown function DUF632: T459_22454, T459_35485, T459_24890, T459_02387, T459_26335, T459_23625, T459_09175, T459_12412, T459_00993, T459_12659, T459_35312, T459_34559, T459_34300, T459_33527, T459_32213, T459_32108, T459_31891, T459_26880, T459_28810, T459_28845, T459_24656, T459_25826, T459_25874, T459_23734, T459_22226, T459_20773, T459_20902, T459_16873, T459_17263, T459_14363, T459_12415, T459_09800, T459_10871, T459_01909, T459_03031
Mostly uncharacterized, incl. Synthesis of Lipoxins (LX), and Domain of unknown function DUF632: T459_22454, T459_24890, T459_02387, T459_26335, T459_23625, T459_09175, T459_12412, T459_00993, T459_12659, T459_35312, T459_34300, T459_33527, T459_32213, T459_31891, T459_26880, T459_24656, T459_25826, T459_25874, T459_23734, T459_22226, T459_20773, T459_20902, T459_16873, T459_17263, T459_14363, T459_12415, T459_09800, T459_10871, T459_01909
Mostly uncharacterized, incl. Domain of unknown function DUF632, and Protodermal factor 1: T459_24890, T459_02387, T459_26335, T459_09175, T459_00993, T459_35312, T459_34300, T459_33527, T459_32213, T459_26880, T459_24656, T459_23734, T459_22226, T459_20773, T459_16873, T459_14363, T459_09800, T459_10871, T459_01909
Mixed, incl. Protodermal factor 1, and Protein kinase C-like, phorbol ester/diacylglycerol-binding domain: T459_02387, T459_09175, T459_35312, T459_34300, T459_32213, T459_26880, T459_24656, T459_23734, T459_14363, T459_10871
Mixed, incl. Protein kinase C-like, phorbol ester/diacylglycerol-binding domain, and Synthesis of Lipoxins (LX): T459_02387, T459_34300, T459_32213, T459_26880, T459_24656
PeBoW complex, and NLE (NUC135) domain: T459_32086, T459_22278, T459_33871, T459_32437, T459_19794
Mixed, incl. Domain of unknown function DUF630, and Protein BRANCHLESS TRICHOME-like: T459_24890, T459_22226, T459_20773, T459_16873, T459_09800
Mixed, incl. Regulation of respiratory gaseous exchange, and Thioredoxin-like fold domain-containing protein MRL7/MRL7L: T459_22454, T459_23625, T459_12412, T459_12659, T459_31891, T459_25826, T459_25874, T459_20902, T459_17263, T459_12415
Mixed, incl. Regulation of respiratory gaseous exchange, and Thioredoxin-like fold domain-containing protein MRL7/MRL7L: T459_12412, T459_12659, T459_31891, T459_20902, T459_17263
Mixed, incl. Protein DMP, and Alpha-Amylase Inhibitors (AAI), Lipid Transfer (LT) and Seed Storage (SS) Protein: T459_35485, T459_34559, T459_32108, T459_28810, T459_28845, T459_03031
Mixed, incl. Ycf4, and Exine: T459_26413, T459_29939, T459_21428, T459_21906, T459_00523
Mixed, incl. Chloroplast mRNA modification, and MORF/ORRM1/DAG-like: T459_33100, T459_27455, T459_05738, T459_01476, T459_19773
Brix domain, and Ribosomal L28e protein family: T459_13618, T459_29086, T459_28688, T459_01660, T459_01690
WEB family, and Zinc finger-XS domain: T459_29015, T459_06452, T459_06516, T459_10555, T459_16301, T459_18263, T459_20934, T459_34990, T459_17931, T459_13066, T459_10878
Zinc finger-XS domain, and WEB family: T459_10555, T459_16301, T459_20934, T459_34990, T459_17931
Allergen Ole e 1, conserved site, and Pistil-specific extensin-like protein: T459_24729, T459_05511, T459_12893, T459_17412, T459_05550
Mixed, incl. Protein BPS1, chloroplastic, and peptidyl-L-cysteine S-palmitoylation: T459_23643, T459_14568, T459_11217, T459_13472, T459_05934
Mixed, incl. Metallothionein, and Phytepsin: T459_34611, T459_22986, T459_04247, T459_16143, T459_23795, T459_13024
Mixed, incl. Plastid-encoded plastid RNA polymerase complex, and Protein PLASTID REDOX INSENSITIVE 2: T459_27540, T459_27128, T459_22065, T459_09637, T459_29902, T459_13319, T459_30391, T459_25639, T459_10037, T459_05742, T459_06004
Plastid-encoded plastid RNA polymerase complex, and SAP domain superfamily: T459_27128, T459_22065, T459_29902, T459_30391, T459_10037, T459_06004
Abaxial cell fate specification, and Proximal/distal axis specification: T459_24560, T459_22944, T459_03309, T459_00542, T459_34137, T459_29264, T459_29430, T459_28339, T459_22946, T459_14841, T459_13148
Abaxial cell fate specification, and Specification of symmetry: T459_22944, T459_00542, T459_34137, T459_29264, T459_29430, T459_13148
Mostly uncharacterized, incl. Purine permease, plant, and Protein of unknown function DUF620: T459_21873, T459_33040, T459_04009, T459_05902, T459_00766, T459_13020, T459_19822, T459_32208, T459_35732, T459_35121, T459_34008, T459_32588, T459_32563, T459_32109, T459_32209, T459_30578, T459_30747, T459_30760, T459_30744, T459_30996, T459_31218, T459_27443, T459_28071, T459_24899, T459_25024, T459_23584, T459_19026, T459_19771, T459_16468, T459_16614, T459_16914, T459_16893, T459_17121, T459_14098, T459_15074, T459_15149, T459_15263, T459_15574, T459_11123, T459_11317, T459_11433, T459_11605, T459_12530, T459_13237, T459_07878, T459_09221, T459_05545, T459_05877, T459_06787, T459_06788, T459_00466, T459_02797, T459_03128, T459_03219, T459_04012
Mostly uncharacterized, incl. Purine nucleobase transmembrane transport, and Protein of unknown function DUF620: T459_21873, T459_33040, T459_04009, T459_05902, T459_13020, T459_19822, T459_32208, T459_35732, T459_35121, T459_34008, T459_32588, T459_32563, T459_32109, T459_32209, T459_30578, T459_30747, T459_30760, T459_30744, T459_30996, T459_31218, T459_27443, T459_28071, T459_24899, T459_25024, T459_23584, T459_19771, T459_16468, T459_16614, T459_16914, T459_16893, T459_17121, T459_14098, T459_15074, T459_15149, T459_15263, T459_11123, T459_11605, T459_12530, T459_13237, T459_07878, T459_09221, T459_05545, T459_06787, T459_06788, T459_00466, T459_02797, T459_03128, T459_03219, T459_04012
